Transport, periplasmatic in Neisseria mucosa C102 (part 2 of 2)
Subsystem of AGORA2 Neisseria mucosa C102, a genome-scale metabolic model of Neisseria mucosa C102, version 2.01. It holds 250 reactions.
Reactions are grouped by the subsystem they have in other AGORA2 strains.

123. glycine reversible transport via sodium symport, periplasmatic (GLYt4rpp)
   Glycine [periplasm] + Sodium [periplasm] <-> Glycine [cytoplasm] + Sodium [cytoplasm]

124. Water diffusion extracellular to periplasm (H2Otex)
   H2O [extracellular] <-> H2O [periplasm]

125. H2O Transport via Diffusion, periplasmatic (H2Otpp)
   H2O [periplasm] <-> H2O [cytoplasm]

126. Hexadecanoate (n-C16:0) diffusion extracellular to periplasm (HDCAtex)
   Hexadecanoate (n-C16:0) [extracellular] <-> Hexadecanoate (n-C16:0) [periplasm]

127. Hexadecanoate transport via proton symport, periplasmatic (HDCAt2pp)
   H+ [periplasm] + Hexadecanoate (n-C16:0) [periplasm] -> H+ [cytoplasm] + Hexadecanoate (n-C16:0) [cytoplasm]

128. Mercury (Hg+2) ABC transporter, periplasmatic (HG2abcpp)
   ATP [cytoplasm] + H2O [cytoplasm] + Hg2+ [cytoplasm] -> ADP [cytoplasm] + H+ [cytoplasm] + Hg2+ [periplasm] + phosphate [cytoplasm]

129. Hg2+ diffusion extracellular to periplasm (HG2tex)
   Hg2+ [extracellular] <-> Hg2+ [periplasm]

130. Hypoxanthine diffusion extracellular to periplasm (HXANtex)
   Hypoxanthine [extracellular] <-> Hypoxanthine [periplasm]

131. Hypoxanthine Transport, periplasmatic (HYXNtpp)
   Hypoxanthine [periplasm] <-> Hypoxanthine [cytoplasm]

132. proton diffusion extracellular to periplasm (Htex)
   H+ [extracellular] <-> H+ [periplasm]

133. L-isoleucine diffusion extracellular to periplasm (ILE_Ltex)
   L-isoleucine [extracellular] <-> L-isoleucine [periplasm]

134. L-isoleucine reversible transport via proton symport, periplasmatic (ILEt2rpp)
   H+ [periplasm] + L-isoleucine [periplasm] <-> H+ [cytoplasm] + L-isoleucine [cytoplasm]

135. Transport of L-Isoleucine  via Sodium Symport, periplasmatic (ILEt4pp)
   L-isoleucine [periplasm] + Sodium [periplasm] -> L-isoleucine [cytoplasm] + Sodium [cytoplasm]

136. D-lactate diffusion extracellular to periplasm (LAC_Dtex)
   D-lactate [extracellular] <-> D-lactate [periplasm]

137. D-Lactate Transport via Proton Symport, periplasmatic (D_LACt2pp)
   H+ [periplasm] + D-lactate [periplasm] <-> H+ [cytoplasm] + D-lactate [cytoplasm]

138. L-lactate diffusion extracellular to periplasm (LAC_Ltex)
   L-lactate [extracellular] <-> L-lactate [periplasm]

139. L-Lactate Reversible Transport via Proton Symport, periplasmatic (L_LACt2rpp)
   H+ [periplasm] + L-lactate [periplasm] <-> H+ [cytoplasm] + L-lactate [cytoplasm]

140. L-leucine diffusion extracellular to periplasm (LEU_Ltex)
   L-leucine [extracellular] <-> L-leucine [periplasm]

141. L-leucine reversible transport via proton symport, periplasmatic (LEUt2rpp)
   H+ [periplasm] + L-leucine [periplasm] <-> H+ [cytoplasm] + L-leucine [cytoplasm]

142. Transport of L-Leucine via Sodium Symport, periplasmatic (LEUt4pp)
   L-leucine [periplasm] + Sodium [periplasm] -> L-leucine [cytoplasm] + Sodium [cytoplasm]

143. Glycodeoxycholic Acid diffusion extracellular to periplasm (M01989tex)
   Glycodeoxycholic Acid [extracellular] <-> Glycodeoxycholic Acid [periplasm]

144. Maltose diffusion extracellular to periplasm (MALTtex)
   Maltose [extracellular] <-> Maltose [periplasm]

145. maltose transport via ABC system, periplasmatic (MALTabcpp), EC 3.6.3.19
   ATP [cytoplasm] + H2O [cytoplasm] + Maltose [periplasm] -> ADP [cytoplasm] + H+ [cytoplasm] + Maltose [cytoplasm] + phosphate [cytoplasm]

146. maltose transport via PEP:Pyr PTS, periplasmatic (MALTptspp)
   Maltose [periplasm] + Phosphoenolpyruvate [cytoplasm] -> Maltose 6-phosphate [cytoplasm] + Pyruvate [cytoplasm]

147. (S)-malate(2-) diffusion extracellular to periplasm (MAL_Ltex)
   L-malate [extracellular] <-> L-malate [periplasm]

148. na1[c]/malate symporter, periplasmatic (MALNAtpp)
   L-malate [periplasm] + Sodium [periplasm] <-> L-malate [cytoplasm] + Sodium [cytoplasm]

149. L-malate reversible transport via proton symport, periplasmatic (MALt2rpp)
   H+ [periplasm] + L-malate [periplasm] <-> H+ [cytoplasm] + L-malate [cytoplasm]

150. D-Mannose diffusion extracellular to periplasm (MANtex)
   D-Mannose [extracellular] <-> D-Mannose [periplasm]

151. D-mannose transport via PEP:Pyr PTS, periplasmatic (MANptspp)
   D-Mannose [periplasm] + Phosphoenolpyruvate [cytoplasm] -> D-Mannose 6-phosphate [cytoplasm] + Pyruvate [cytoplasm]

152. methanol diffusion extracellular to periplasm (MEOHtex)
   methanol [extracellular] <-> methanol [periplasm]

153. Methanol Diffusion, periplasmatic (MEOHt2pp)
   methanol [periplasm] <-> methanol [cytoplasm]

154. L-methionyl-L-alanine diffusion extracellular to periplasm (METALAtex)
   L-methionyl-L-alanine [extracellular] <-> L-methionyl-L-alanine [periplasm]

155. L-methionyl-L-alanine transport via ABC system, periplasmatic (METALAabcpp)
   ATP [cytoplasm] + H2O [cytoplasm] + L-methionyl-L-alanine [periplasm] -> ADP [cytoplasm] + H+ [cytoplasm] + L-methionyl-L-alanine [cytoplasm] + phosphate [cytoplasm]

156. L-methionine-R-sulfoxide diffusion extracellular to periplasm (METSOX_R_Ltex)
   L-methionine-R-sulfoxide [extracellular] <-> L-methionine-R-sulfoxide [periplasm]

157. L-methionine R-oxide transport via ABC system, periplasmatic (METSOX2abcpp)
   ATP [cytoplasm] + H2O [cytoplasm] + L-methionine-R-sulfoxide [periplasm] -> ADP [cytoplasm] + H+ [cytoplasm] + L-methionine-R-sulfoxide [cytoplasm] + phosphate [cytoplasm]

158. L-Methionine Sulfoxide diffusion extracellular to periplasm (METSOX_S_Ltex)
   L-Methionine Sulfoxide [extracellular] <-> L-Methionine Sulfoxide [periplasm]

159. L-methionine S-oxide transport via ABC system, periplasmatic (METSOX1abcpp)
   ATP [cytoplasm] + H2O [cytoplasm] + L-Methionine Sulfoxide [periplasm] -> ADP [cytoplasm] + H+ [cytoplasm] + L-Methionine Sulfoxide [cytoplasm] + phosphate [cytoplasm]

160. D-Methionine diffusion extracellular to periplasm (MET_Dtex)
   D-Methionine [extracellular] <-> D-Methionine [periplasm]

161. D-methionine transport via ABC system, periplasmatic (METDabcpp)
   ATP [cytoplasm] + H2O [cytoplasm] + D-Methionine [periplasm] -> ADP [cytoplasm] + H+ [cytoplasm] + D-Methionine [cytoplasm] + phosphate [cytoplasm]

162. L-methionine diffusion extracellular to periplasm (MET_Ltex)
   L-methionine [extracellular] <-> L-methionine [periplasm]

163. L-methionine transport via ABC system, periplasmatic (METabcpp)
   ATP [cytoplasm] + H2O [cytoplasm] + L-methionine [periplasm] -> ADP [cytoplasm] + H+ [cytoplasm] + L-methionine [cytoplasm] + phosphate [cytoplasm]

164. magnesium diffusion extracellular to periplasm (MG2tex)
   magnesium [extracellular] <-> magnesium [periplasm]

165. magnesium transport via ABC system, periplasmatic (MG2abcpp)
   ATP [cytoplasm] + H2O [cytoplasm] + magnesium [periplasm] -> ADP [cytoplasm] + H+ [cytoplasm] + magnesium [cytoplasm] + phosphate [cytoplasm]

166. magnesium transport in/out via permease (no H+), periplasmatic (MGt5pp)
   magnesium [cytoplasm] <-> magnesium [periplasm]

167. Menaquinone Secretion/ Uptake (Menaquinone 8), periplasmatic (MK8tpp)
   Menaquinone 8 [cytoplasm] <-> Menaquinone 8 [periplasm]

168. Menaquinone 8 diffusion extracellular to periplasm (MQN8tex)
   Menaquinone 8 [extracellular] <-> Menaquinone 8 [periplasm]

169. Mn2+ diffusion extracellular to periplasm (MN2tex)
   Mn2+ [extracellular] <-> Mn2+ [periplasm]

170. manganese transport in via proton symport, periplasmatic (MNt2pp)
   H+ [periplasm] + Mn2+ [periplasm] -> H+ [cytoplasm] + Mn2+ [cytoplasm]

171. D-Mannitol diffusion extracellular to periplasm (MNLtex)
   D-Mannitol [extracellular] <-> D-Mannitol [periplasm]

172. mannitol transport via PEP:Pyr PTS, periplasmatic (MNLptspp)
   D-Mannitol [periplasm] + Phosphoenolpyruvate [cytoplasm] -> D-Mannitol 1-phosphate [cytoplasm] + Pyruvate [cytoplasm]

173. Nitrous oxide diffusion extracellular to periplasm (N2Otex)
   Nitrous oxide [extracellular] <-> Nitrous oxide [periplasm]

174. Nitrogen diffusion extracellular to periplasm (N2tex)
   Nitrogen [extracellular] <-> Nitrogen [periplasm]

175. Sodium diffusion extracellular to periplasm (NA1tex)
   Sodium [extracellular] <-> Sodium [periplasm]

176. Nicotinate diffusion extracellular to periplasm (NACtex)
   Nicotinate [extracellular] <-> Nicotinate [periplasm]

177. Uptake of Nicotinic Acid , periplasmatic (NACUPpp)
   Nicotinate [periplasm] -> Nicotinate [cytoplasm]

178. sodium transport out via proton antiport, periplasmatic (NAt3pp)
   H+ [periplasm] + Sodium [cytoplasm] -> H+ [cytoplasm] + Sodium [periplasm]

179. Nitrosochloramphenicol diffusion extracellular to periplasm (NCHLPHNCLtex)
   Nitrosochloramphenicol [extracellular] <-> Nitrosochloramphenicol [periplasm]

180. Nitrosochloramphenicol transport, reversible, hypothetical reaction, periplasmatic (tNCAPpp)
   Nitrosochloramphenicol [periplasm] <-> Nitrosochloramphenicol [cytoplasm]

181. Transport of Ammonium ion, periplasmatic (NH4tbpp)
   Ammonium [periplasm] <-> Ammonium [cytoplasm]

182. Ammonium diffusion extracellular to periplasm (NH4tex)
   Ammonium [extracellular] <-> Ammonium [periplasm]

183. Nitrite diffusion extracellular to periplasm (NO2tex)
   Nitrite [extracellular] <-> Nitrite [periplasm]

184. nitrite transport in via proton symport, reversible, periplasmatic (NO2t2rpp)
   H+ [periplasm] + Nitrite [periplasm] <-> H+ [cytoplasm] + Nitrite [cytoplasm]

185. Nitrate diffusion extracellular to periplasm (NO3tex)
   Nitrate [extracellular] <-> Nitrate [periplasm]

186. nitrate transport via ABC system, periplasmatic (NO3abcpp), EC 3.6.3.26
   ATP [cytoplasm] + H2O [cytoplasm] + Nitrate [periplasm] -> ADP [cytoplasm] + H+ [cytoplasm] + Nitrate [cytoplasm] + phosphate [cytoplasm]

187. Nitric oxide diffusion extracellular to periplasm (NOtex)
   Nitric oxide [extracellular] <-> Nitric oxide [periplasm]

188. Nitrazepam, Benzalin, Neozepam diffusion extracellular to periplasm (NZPtex)
   Nitrazepam, Benzalin, Neozepam [extracellular] <-> Nitrazepam, Benzalin, Neozepam [periplasm]

189. Nitrazepam transport, reversible, hypothetical reaction, periplasmatic (tNZPpp)
   Nitrazepam, Benzalin, Neozepam [periplasm] <-> Nitrazepam, Benzalin, Neozepam [cytoplasm]

190. O2 transport in via diffusion, periplasmatic (O2t5ipp)
   O2 [periplasm] -> O2 [cytoplasm]

191. O2 diffusion extracellular to periplasm (O2tex)
   O2 [extracellular] <-> O2 [periplasm]

192. octadecanoate (n-C18:0) diffusion extracellular to periplasm (OCDCAtex)
   octadecanoate (n-C18:0) [extracellular] <-> octadecanoate (n-C18:0) [periplasm]

193. Octadecanoate transport via proton symport, periplasmatic (OCDCAt2pp)
   H+ [periplasm] + octadecanoate (n-C18:0) [periplasm] -> H+ [cytoplasm] + octadecanoate (n-C18:0) [cytoplasm]

194. Oxalate secretion by diffusion, periplasmatic (OXAtepp)
   oxalate(2-) [cytoplasm] -> oxalate(2-) [periplasm]

195. oxalate(2-) diffusion extracellular to periplasm (OXAtex)
   oxalate(2-) [extracellular] <-> oxalate(2-) [periplasm]

196. Lead diffusion extracellular to periplasm (PBtex)
   Lead [extracellular] <-> Lead [periplasm]

197. Lead (Pb+2) ABC transporter, periplasmatic (PBtpp)
   ATP [cytoplasm] + H2O [cytoplasm] + Lead [cytoplasm] -> ADP [cytoplasm] + H+ [cytoplasm] + Lead [periplasm] + phosphate [cytoplasm]

198. Protoheme diffusion extracellular to periplasm (PHEMEtex)
   Protoheme [extracellular] <-> Protoheme [periplasm]

199. Heme transport via ABC system, periplasmatic (HEMEtipp)
   ATP [cytoplasm] + H2O [cytoplasm] + Protoheme [periplasm] -> ADP [cytoplasm] + H+ [cytoplasm] + Protoheme [cytoplasm] + phosphate [cytoplasm]

200. Pimelate diffusion extracellular to periplasm (PIMEtex)
   Pimelate [extracellular] <-> Pimelate [periplasm]

201. pimelate transport via diffusion, reversible, periplasmatic (PIMEtrpp)
   Pimelate [periplasm] <-> Pimelate [cytoplasm]

202. Transport of Orthophosphate, periplasmatic (PIt6bpp)
   H+ [periplasm] + phosphate [periplasm] <-> H+ [cytoplasm] + phosphate [cytoplasm]

203. hydrogenphosphate diffusion extracellular to periplasm (PItex)
   phosphate [extracellular] <-> phosphate [periplasm]

204. (R)-Pantothenate diffusion extracellular to periplasm (PNTO_Rtex)
   (R)-Pantothenate [extracellular] <-> (R)-Pantothenate [periplasm]

205. Pantothenate sodium symporter, periplasmatic (PNTOt4pp)
   Sodium [periplasm] + (R)-Pantothenate [periplasm] -> Sodium [cytoplasm] + (R)-Pantothenate [cytoplasm]

206. Diphosphate export via proton symport, periplasmatic (PPIt2epp)
   H+ [cytoplasm] + Diphosphate [cytoplasm] -> H+ [periplasm] + Diphosphate [periplasm]

207. Diphosphate diffusion extracellular to periplasm (PPItex)
   Diphosphate [extracellular] <-> Diphosphate [periplasm]

208. L-proline diffusion extracellular to periplasm (PRO_Ltex)
   L-proline [extracellular] <-> L-proline [periplasm]

209. L-proline transport via ABC system, periplasmatic (PROabcpp)
   ATP [cytoplasm] + H2O [cytoplasm] + L-proline [periplasm] -> ADP [cytoplasm] + H+ [cytoplasm] + phosphate [cytoplasm] + L-proline [cytoplasm]

210. proline transporter, periplasmatic (PROt4rpp)
   Sodium [periplasm] + L-proline [periplasm] <-> Sodium [cytoplasm] + L-proline [cytoplasm]

211. Putrescine diffusion extracellular to periplasm (PTRCtex)
   Putrescine [extracellular] <-> Putrescine [periplasm]

212. Putrescine-ABC transport, periplasmatic (PTRCabcpp), EC 3.6.3.31
   ATP [cytoplasm] + H2O [cytoplasm] + Putrescine [periplasm] -> ADP [cytoplasm] + H+ [cytoplasm] + phosphate [cytoplasm] + Putrescine [cytoplasm]

213. Salicin diffusion extracellular to periplasm (SALCNtex)
   Salicin [extracellular] <-> Salicin [periplasm]

214. salicin transport via PEP:Pyr PTS, periplasmatic (SALCptspp)
   Phosphoenolpyruvate [cytoplasm] + Salicin [periplasm] -> Pyruvate [cytoplasm] + Salicin 6-phosphate [cytoplasm]

215. D-glucitol diffusion extracellular to periplasm (SBT_Dtex)
   D-glucitol [extracellular] <-> D-glucitol [periplasm]

216. D sorbitol transport via PEPPyr PTS, periplasmatic (SBTptspp)
   Phosphoenolpyruvate [cytoplasm] + D-glucitol [periplasm] -> Pyruvate [cytoplasm] + D-Sorbitol 6-phosphate [cytoplasm]

217. L-serine diffusion extracellular to periplasm (SER_Ltex)
   L-serine [extracellular] <-> L-serine [periplasm]

218. L-serine reversible transport via proton symport, periplasmatic (SERt2rpp)
   H+ [periplasm] + L-serine [periplasm] <-> H+ [cytoplasm] + L-serine [cytoplasm]

219. Siroheme diffusion extracellular to periplasm (SHEMEtex)
   Siroheme [extracellular] <-> Siroheme [periplasm]

220. Siroheme transport via ABC system, periplasmatic (SHEMEabcpp)
   ATP [cytoplasm] + H2O [cytoplasm] + Siroheme [periplasm] -> ADP [cytoplasm] + H+ [cytoplasm] + phosphate [cytoplasm] + Siroheme [cytoplasm]

221. sulfate diffusion extracellular to periplasm (SO4tex)
   sulfate [extracellular] <-> sulfate [periplasm]

222. sulfate transport via ABC system, periplasmatic (SULabcpp), EC 3.6.3.25
   ATP [cytoplasm] + H2O [cytoplasm] + sulfate [periplasm] -> ADP [cytoplasm] + H+ [cytoplasm] + phosphate [cytoplasm] + sulfate [cytoplasm]

223. Spermidine diffusion extracellular to periplasm (SPMDtex)
   Spermidine [extracellular] <-> Spermidine [periplasm]

224. spermidine transport via ABC system, periplasmatic (SPMDabcpp), EC 3.6.3.31
   ATP [cytoplasm] + H2O [cytoplasm] + Spermidine [periplasm] -> ADP [cytoplasm] + H+ [cytoplasm] + phosphate [cytoplasm] + Spermidine [cytoplasm]

225. Succinate diffusion extracellular to periplasm (SUCCtex)
   Succinate [extracellular] <-> Succinate [periplasm]

226. succinate transport via proton symport, periplasmatic (SUCCt2rpp)
   H+ [periplasm] + Succinate [periplasm] <-> H+ [cytoplasm] + Succinate [cytoplasm]

227. Sucrose diffusion extracellular to periplasm (SUCRtex)
   Sucrose [extracellular] <-> Sucrose [periplasm]

228. sucrose transport via PEP:Pyr PTS, periplasmatic (SUCptspp)
   Phosphoenolpyruvate [cytoplasm] + Sucrose [periplasm] -> Pyruvate [cytoplasm] + Sucrose 6-phosphate [cytoplasm]

229. Taurine diffusion extracellular to periplasm (TAURtex)
   Taurine [extracellular] <-> Taurine [periplasm]

230. taurine transport via ABC system, periplasmatic (TAURabcpp), EC 3.6.3.36
   ATP [cytoplasm] + H2O [cytoplasm] + Taurine [periplasm] -> ADP [cytoplasm] + H+ [cytoplasm] + phosphate [cytoplasm] + Taurine [cytoplasm]

231. Taurocholate diffusion extracellular to periplasm (TCHOLAtex)
   taurocholate [extracellular] <-> taurocholate [periplasm]

232. taurochenodeoxycholate diffusion extracellular to periplasm (TDCHOLAtex)
   taurochenodeoxycholate [extracellular] <-> taurochenodeoxycholate [periplasm]

233. Taurodeoxycholic acid diffusion extracellular to periplasm (TDECHOLAtex)
   Taurodeoxycholic acid [extracellular] <-> Taurodeoxycholic acid [periplasm]

234. Thiamin diffusion extracellular to periplasm (THMtex)
   Thiamin [extracellular] <-> Thiamin [periplasm]

235. thiamine transport via ABC system, periplasmatic (THMabcpp)
   ATP [cytoplasm] + H2O [cytoplasm] + Thiamin [periplasm] -> ADP [cytoplasm] + H+ [cytoplasm] + phosphate [cytoplasm] + Thiamin [cytoplasm]

236. Trehalose diffusion extracellular to periplasm (TREtex)
   Trehalose [extracellular] <-> Trehalose [periplasm]

237. trehalose transport via PEP:Pyr PTS, periplasmatic (TREptspp), EC 2.7.1.69
   Phosphoenolpyruvate [cytoplasm] + Trehalose [periplasm] -> Pyruvate [cytoplasm] + alpha,alpha-Trehalose 6-phosphate [cytoplasm]

238. L-tryptophan diffusion extracellular to periplasm (TRP_Ltex)
   L-tryptophan [extracellular] <-> L-tryptophan [periplasm]

239. L-tryptophan reversible transport via proton symport, periplasmatic (TRPt2rpp)
   H+ [periplasm] + L-tryptophan [periplasm] <-> H+ [cytoplasm] + L-tryptophan [cytoplasm]

240. thiosulfate(2-) diffusion extracellular to periplasm (TSULtex)
   thiosulfate(2-) [extracellular] <-> thiosulfate(2-) [periplasm]

241. thiosulfate transport via ABC system, periplasmatic (TSULabcpp), EC 3.6.3.25
   ATP [cytoplasm] + H2O [cytoplasm] + thiosulfate(2-) [periplasm] -> ADP [cytoplasm] + H+ [cytoplasm] + phosphate [cytoplasm] + thiosulfate(2-) [cytoplasm]

242. tetradecanoate (n-C14:0) diffusion extracellular to periplasm (TTDCAtex)
   tetradecanoate (n-C14:0) [extracellular] <-> tetradecanoate (n-C14:0) [periplasm]

243. Tetradecanoate transport via proton symport, periplasmatic (TTDCAt2pp)
   H+ [periplasm] + tetradecanoate (n-C14:0) [periplasm] -> H+ [cytoplasm] + tetradecanoate (n-C14:0) [cytoplasm]

244. uracil diffusion extracellular to periplasm (URAtex)
   uracil [extracellular] <-> uracil [periplasm]

245. uracil transport in via proton symport, periplasmatic (URAt2pp)
   H+ [periplasm] + uracil [periplasm] -> H+ [cytoplasm] + uracil [cytoplasm]

246. L-valine diffusion extracellular to periplasm (VAL_Ltex)
   L-valine [extracellular] <-> L-valine [periplasm]

247. L-valine reversible transport via proton symport, periplasmatic (VALt2rpp)
   H+ [periplasm] + L-valine [periplasm] <-> H+ [cytoplasm] + L-valine [cytoplasm]

248. L-Valine Transport in via Sodium Symport, periplasmatic (VALt4pp)
   Sodium [periplasm] + L-valine [periplasm] -> Sodium [cytoplasm] + L-valine [cytoplasm]

249. Xanthine diffusion extracellular to periplasm (XANtex)
   Xanthine [extracellular] <-> Xanthine [periplasm]

250. xanthine transport in via proton symport, periplasmatic (XANt2rpp)
   H+ [periplasm] + Xanthine [periplasm] <-> H+ [cytoplasm] + Xanthine [cytoplasm]